methylerythritol phosphate pathway I

Organism: Oryza glaberrima
Source: OglaberrimaCyc enzyme list, placed on PMN pathways by enzyme name (computationally predicted pathway/genome database)

Identifier: NONMEVIPP-PWY
Synonyms: nonmevalonate isopentenyl diphosphate biosynthesis; methylerythritol phosphate degradation; MEP degradation; deoxyxylulose phosphate pathway; DOXP pathway; Rohmer pathway; isopentenyl diphosphate biosynthesis -- mevalonate-independent; nonmevalonate isoprenoid pathway; MEP pathway
Pathway class: Methylerythritol Phosphate Pathways
Part of: superpathway of geranylgeranyl diphosphate biosynthesis II (via MEP)
Linked pathways: 3-methylbut-3-en-1-yl diphosphate -> geranyl diphosphate biosynthesis -> Polyprenyl Biosynthesis; prenyl diphosphate -> geranyl diphosphate biosynthesis; D-glyceraldehyde 3-phosphate -> Glycolysis; pyruvate -> Glycolysis
Evidence in the reference record: experimental

Summary (from the reference record of this pathway):
General Information: The biosynthesis of isopentenyl diphosphate (IPP) occurs via two distinct routes: the mevalonate pathway I (MVA pathway) and the methylerythritol phosphate pathway I (MEP pathway, this pathway). In the former, IPP is synthesized from the condensation of three acetyl-CoA molecules; in contrast, in the MEP pathway IPP is synthesized via the condensation of pyruvate and D-glyceraldehyde 3-phosphate. For many years, the MVA pathway was considered to be the sole source of IPP in all living organisms, however, several inconsistencies led to the discovery of the MEP pathway in bacteria and plants. In plants the MVA pathway is located in the cytosol whilst the MEP pathway is found in plastids. In addition to the plastids of plants, the MEP pathway is present in many bacteria. However, it is not present in mammals.

Reactions in order:
1. H+ + pyruvate + D-glyceraldehyde 3-phosphate => 1-deoxy-D-xylulose 5-phosphate + CO2 (EC 2.2.1.7; DXS-RXN)
   enzyme: 1-deoxy-D-xylulose-5-phosphate synthase, encoded by ORGLA07G0197200, ORGLA07G0049000, ORGLA06G0027700
2. 1-deoxy-D-xylulose 5-phosphate + NADPH + H+ => 2-C-methyl-D-erythritol 4-phosphate + NADP+ (EC 1.1.1.267; DXPREDISOM-RXN)
   enzyme: 1-deoxy-D-xylulose 5-phosphate reductoisomerase, encoded by ORGLA07G0231200, ORGLA01G0004200, ORGLA07G0049000
3. H+ + 2-C-methyl-D-erythritol 4-phosphate + CTP => 4-(cytidine 5'-diphospho)-2-C-methyl-D-erythritol + diphosphate (EC 2.7.7.60; 2.7.7.60-RXN)
   enzyme: 2-C-methyl-D-erythritol 4-phosphate cytidylyltransferase, encoded by ORGLA01G0337200
4. 4-(cytidine 5'-diphospho)-2-C-methyl-D-erythritol + ATP => H+ + 2-phospho-4-(cytidine 5'-diphospho)-2-C-methyl-D-erythritol + ADP (EC 2.7.1.148; 2.7.1.148-RXN)
   enzyme: 4-(cytidine 5'-diphospho)-2-C-methyl-D-erythritol kinase, encoded by ORGLA01G0280900
5. 2-phospho-4-(cytidine 5'-diphospho)-2-C-methyl-D-erythritol => 2-C-methyl-D-erythritol-2,4-cyclodiphosphate + CMP (EC 4.6.1.12; RXN0-302)
   enzyme: 2-C-methyl-D-erythritol 2,4-cyclodiphosphate synthase, encoded by ORGLA02G0240000
6. 2-C-methyl-D-erythritol-2,4-cyclodiphosphate + a reduced flavodoxin => (E)-4-hydroxy-3-methylbut-2-en-1-yl diphosphate + an oxidized flavodoxin + H2O + H+ (EC 1.17.7.3; RXN-15878)
   no enzyme is linked to this step in the database
7. (E)-4-hydroxy-3-methylbut-2-en-1-yl diphosphate + 2 reduced ferredoxin [iron-sulfur] cluster + 2 H+ => 3-methylbut-3-en-1-yl diphosphate + 2 oxidized ferredoxin [iron-sulfur] cluster + H2O (EC 1.17.7.4; ISPH2-RXN)
   enzyme: isopentenyl-diphosphate:NAD(P)+ oxidoreductase, encoded by ORGLA03G0299700, ORGLA03G0299800
8. 3-methylbut-3-en-1-yl diphosphate <=> prenyl diphosphate (EC 5.3.3.2; IPPISOM-RXN)
   enzyme: isopentenyl-diphosphate Delta-isomerase, encoded by ORGLA07G0142800, ORGLA02G0308700, ORGLA05G0142000
9. (E)-4-hydroxy-3-methylbut-2-en-1-yl diphosphate + 2 reduced ferredoxin [iron-sulfur] cluster + 2 H+ => prenyl diphosphate + 2 oxidized ferredoxin [iron-sulfur] cluster + H2O (EC 1.17.7.4; RXN0-884)
   enzyme: dimethylallyl-diphosphate:NAD(P)+ oxidoreductase, encoded by ORGLA03G0299700, ORGLA03G0299800
   follows step 6

Genes (13): ORGLA07G0197200, ORGLA07G0049000, ORGLA06G0027700, ORGLA07G0231200, ORGLA01G0004200, ORGLA01G0337200, ORGLA01G0280900, ORGLA02G0240000, ORGLA03G0299700, ORGLA03G0299800, ORGLA07G0142800, ORGLA02G0308700, ORGLA05G0142000
